Reactions with no subsystem in Lachancea kluyveri (part 1 of 2)
Subsystem of iPN730 (YeastsModels), a genome-scale metabolic model of Lachancea kluyveri. It holds 273 reactions and 209 genes.

1. homoacontinate hydratase mitochondrial (rxn30155_m0)
   3-carboxyhex-2-enedioate + H2O ⇌ Homoisocitrate  (mitochondria)
   Genes: PCCGCIGL_07448

2. homoisocitrate dehydrogenase (rxn03324_m0), EC 1.1.1.155, 1.1.1.87
   Homoisocitrate + NAD ⇌ H plus + NADH + Oxaloglutarate  (mitochondria)
   Genes: PCCGCIGL_03980

3. phosphatidylserine synthase yeast specific mitochondrial (rxn39089_m0)
   0.01 cdpdag_BS + L_Serine ⇌ CMP + 0.01 ps_BS + H plus  (mitochondria)
   Genes: PCCGCIGL_04588

4. phosphatidylserine decarboxylase yeast specific mitochondrial (rxn30425_m0)
   0.01 ps_BS + H plus → CO2 + 0.01 psetha_BS  (mitochondria)
   Genes: PCCGCIGL_04288

5. aldehyde dehydrogenase 2 methylbutanol NAD mitochondrial (rxn13222_m0)
   2_Methylbutanal + H plus + NADH ⇌ 2 methyl 1 butanol + NAD  (mitochondria)
   Genes: PCCGCIGL_03671 or PCCGCIGL_01252

6. CDP Diacylglycerol synthetase yeast specific mitochondrial (rxn30365_m0)
   CTP + H plus + 0.01 Phosphatidate yeast specific ⇌ 0.01 cdpdag_BS + PPi  (mitochondria)
   Genes: PCCGCIGL_02168

7. fatty-acyl-ACP synthase (n-C12:0ACP), mitochondrial (rxn09439_m0)
   Decanoyl_ACP + 3 H plus + Malonyl acyl carrierprotein + 2 NADPH → ACP + CO2 + Dodecanoyl_ACP + H2O + 2 NADP  (mitochondria)
   Genes: PCCGCIGL_06507 or PCCGCIGL_06049 or PCCGCIGL_02174 or PCCGCIGL_03370 or PCCGCIGL_04970 or PCCGCIGL_07141

8. fatty-acyl-ACP synthase (n-C14:1ACP), mitochondrial (rxn09434_m0)
   Dodecanoyl_ACP + 4 H plus + Malonyl acyl carrierprotein + 3 NADPH + O2 → ACP + CO2 + 3 H2O + 3 NADP + Tetradecenoyl_ACP  (mitochondria)
   Genes: PCCGCIGL_06507 or PCCGCIGL_06049 or PCCGCIGL_02174 or PCCGCIGL_03370 or PCCGCIGL_04970 or PCCGCIGL_07141

9. glycine cleavage complex lipoamide mitochondrial (rxn01241_m0), EC 1.8.1.4
   Dihydrolipoamide + NAD ⇌ H plus + Lipoamide + NADH  (mitochondria)
   Genes: PCCGCIGL_03395 or PCCGCIGL_00177 or PCCGCIGL_00862 or PCCGCIGL_02772

10. NADH dehydrogenase, mitochondrial (rxn09523_m0), EC 1.6.5.2, 1.6.5.3, 1.6.5.9
   H plus + NADH + Ubiquinone_6 → NAD + Ubiquinol_6  (mitochondria)
   Genes: PCCGCIGL_02584 or PCCGCIGL_06507

11. fatty-acyl-ACP synthase (n-C10:0ACP), mitochondrial (rxn09442_m0)
   3 H plus + Malonyl acyl carrierprotein + 2 NADPH + Octanoyl_ACP → ACP + CO2 + Decanoyl_ACP + H2O + 2 NADP  (mitochondria)
   Genes: PCCGCIGL_06507 or PCCGCIGL_06049 or PCCGCIGL_02174 or PCCGCIGL_03370 or PCCGCIGL_04970 or PCCGCIGL_07141

12. fatty-acyl-ACP synthase (n-C18:2ACP), mitochondrial (rxn09425_m0)
   5 H plus + Malonyl acyl carrierprotein + 4 NADPH + 2 O2 + Palmitoyl_ACP → ACP + CO2 + 5 H2O + 4 NADP + Octadecynoyl_ACP  (mitochondria)
   Genes: PCCGCIGL_06507 or PCCGCIGL_06049 or PCCGCIGL_02174 or PCCGCIGL_03370 or PCCGCIGL_04970 or PCCGCIGL_07141

13. oxoglutarate dehydrogenase lipoamide (rxn01243_m0), EC 1.2.4.2
   2_Oxoglutarate + H plus + Lipoamide ⇌ CO2 + S_Succinyldihydrolipoamide  (mitochondria)
   Genes: PCCGCIGL_07634 or PCCGCIGL_00862 or PCCGCIGL_04055

14. fatty acyl-ACP synthase (n-C8:0ACP), mitochondrial, lumped reaction (rxn09422_m0)
   Acetyl_ACP + 9 H plus + 3 Malonyl acyl carrierprotein + 6 NADPH → 3 ACP + 3 CO2 + 3 H2O + 6 NADP + Octanoyl_ACP  (mitochondria)
   Genes: PCCGCIGL_06507 or PCCGCIGL_06049 or PCCGCIGL_02174 or PCCGCIGL_03370 or PCCGCIGL_04970 or PCCGCIGL_07141

15. glycine-cleavage complex (lipoamide), mitochondrial (rxn09499_m0)
   Glycine + H plus + Lipoamide ⇌ S_aminomethyldihydrolipoamide + CO2  (mitochondria)
   Genes: PCCGCIGL_03395 or PCCGCIGL_00177 or PCCGCIGL_00862 or PCCGCIGL_02772

16. glycine cleavage system lipoamide irreversible mitochondrial (rxn39084_m0)
   S_aminomethyldihydrolipoamide + Tetrahydrofolate → Ammonia + Dihydrolipoamide + 5 10 Methylenetetrahydrofolate  (mitochondria)
   Genes: PCCGCIGL_03395 or PCCGCIGL_00177 or PCCGCIGL_00862 or PCCGCIGL_02772

17. pyruvate dehydrogenase dihydrolipoamide dehydrogenase (R_PDHcm_m0)
   Dihydrolipoamide + NAD → H plus + Lipoamide + NADH  (mitochondria)
   Genes: PCCGCIGL_07634 or PCCGCIGL_00862 or PCCGCIGL_04055

18. aldehyde dehydrogenase isobutyl alcohol NAD mitochondrial (rxn13224_m0)
   2_methylpropanal + H plus + NADH ⇌ Isobutyl_alcohol + NAD  (mitochondria)
   Genes: PCCGCIGL_03671 or PCCGCIGL_01252

19. methylene-fatty-acyl-phospholipid synthase, yeast-specific (rxn09545_c0)
   S Adenosyl L methionine + 0.01 Phosphatidyl N methylethanolamine → S Adenosyl homocysteine + H plus + 0.01 Phosphatidyl N dimethylethanolamine  (cytosol)
   Genes: PCCGCIGL_00650

20. ATP adenylyltransferase (rxn09564_c0)
   GDP + GTP + H plus → GppppG + Phosphate  (cytosol)
   Genes: PCCGCIGL_01616

21. aldehyde dehydrogenase isoamyl alcohol NADP (rxn03956_c0), EC 1.1.1.265
   3_Methylbutanal + H plus + NADPH → Isoamyl_alcohol + NADP  (cytosol)
   Genes: PCCGCIGL_02175 or PCCGCIGL_01568 Closed in the default model.

22. Alcohol Acetyltransferase (isoamyl alcohol) (rxn13368_c0)
   Acetyl_CoA + Isoamyl_alcohol → CoA + Isoamyl_acetate  (cytosol)
   Genes: PCCGCIGL_06287

23. Isoamyl acetate-hydrolyzing esterase (rxn13215_c0), EC 3.1.1.M7
   H2O + Isoamyl_acetate → Acetate + H plus + Isoamyl_alcohol  (cytosol)
   Genes: PCCGCIGL_05659

24. Ethyl acetate-hydrolyzing esterase (rxn13217_c0)
   Acetate + Ethanol + H plus → Ethyl Acetate + H2O  (cytosol)
   Genes: PCCGCIGL_05659

25. aldehyde dehydrogenase (2-methylbutanol, NAD) (rxn13222_c0)
   2_Methylbutanal + H plus + NADH → 2 methyl 1 butanol + NAD  (cytosol)
   Genes: PCCGCIGL_04824 or PCCGCIGL_02261 or PCCGCIGL_02504 or PCCGCIGL_05132

26. Alcohol Acetyltransferase (2-methylbutanol) (rxn13369_c0)
   2 methyl 1 butanol + Acetyl_CoA → 2 methylbutyl acetate + CoA  (cytosol)
   Genes: PCCGCIGL_06287

27. C 3 sterol keto reductase 4 methylzymosterol (rxn12916_c0)
   intermediate methylzymosterol II + H plus + NADPH → 4_methylzymosterol + NADP  (cytosol)
   Genes: PCCGCIGL_07693

28. C-4 sterol methyl oxidase (4-methylzymosterol) (rxn09621_c0)
   4_methylzymosterol + 3 H plus + 3 NADPH + 3 O2 → 4 H2O + 3 NADP + zymosterol intermediate 1  (cytosol)
   Genes: PCCGCIGL_06967

29. C-3 sterol dehydrogenase (zymosterol) (rxn09625_c0)
   NAD + zymosterol intermediate 1 → CO2 + H plus + NADH + zymosterol intermediate 2  (cytosol)
   Genes: PCCGCIGL_08045

30. fatty acid synthase (n-C16:0) (rxn09433_c0)
   3 H plus + Malonyl_CoA + 2 NADPH + Myristic_acid → CO2 + CoA + H2O + Palmitate + 2 NADP  (cytosol)
   Genes: PCCGCIGL_01006 or PCCGCIGL_06469 or PCCGCIGL_00207 or PCCGCIGL_00117

31. fatty acid synthase (n-C18:0) (rxn09429_c0)
   3 H plus + Palmitate + Malonyl_CoA + 2 NADPH → CO2 + CoA + H2O + 2 NADP + Octadecanoate (n-C18:0)  (cytosol)
   Genes: PCCGCIGL_01006 or PCCGCIGL_06469 or PCCGCIGL_00207 or PCCGCIGL_00117

32. fatty-acid-CoA ligase (octadecanoate transport via vectoral Co-A coupling) (rxn08454_c0), EC 6.2.1.3
   ATP + CoA + Octadecanoate (n-C18:0) ⇌ AMP + PPi + strcoa  (cytosol)
   Genes: PCCGCIGL_01114

33. stearoyl-CoA desaturase (n-C18:0CoA -> n-C18:1CoA) (rxn09458_c0)
   H plus + NADPH + O2 + strcoa → 2 H2O + NADP + Octadecenoyl_CoA  (cytosol)
   Genes: PCCGCIGL_00446

34. fatty-acid-CoA ligase (octadecenoate transport via vectoral Co-A coupling) (rxn08455_c0), EC 6.2.1.3
   ATP + CoA + octadecenoate ⇌ AMP + Octadecenoyl_CoA + PPi  (cytosol)
   Genes: PCCGCIGL_01114

35. glycerol 3-phosphate acyltransferase (glycerone phosphate), yeast-specific (rxn09547_c0)
   0.02 Decanoyl_CoA + 0.06 Lauroyl_CoA + Glycerone_phosphate + 0.17 Hexadecenoyl_CoA + 0.09 Octadecynoyl_CoA + 0.24 Octadecenoyl_CoA + 0.27 Palmitoyl_CoA + 0.05 strcoa + 0.1 Myristoyl_CoA → 0.01 1 Acyl glycerone 3 phosphate yeast specific + CoA  (cytosol)
   Genes: PCCGCIGL_05565 or PCCGCIGL_07985

36. triglycerol synthesis (rxn09491_c0)
   0.01 1 2 Diacylglycerol yeast specific + 0.02 Decanoyl_CoA + 0.06 Lauroyl_CoA + 0.17 Hexadecenoyl_CoA + 0.09 Octadecynoyl_CoA + 0.24 Octadecenoyl_CoA + 0.27 Palmitoyl_CoA + 0.05 strcoa + 0.1 Myristoyl_CoA → CoA + 0.01 Triglyceride  (cytosol)
   Genes: PCCGCIGL_00109 or PCCGCIGL_07093

37. Acyl-CoA:L-carnitine O-palmitoyltransferase (rxn05926_c0), EC 2.3.1.21
   3 Acyl CoA + Glycerol ⇌ 3 CoA + 3 H plus + Triglyceride  (cytosol)
   Genes: unknown gene

38. Ceramide 2 synthase 26C (R_CERS2_26_c0)
   Ceramide 1 Sphinganine n C26 0 + H plus + NADPH + O2 → Ceramide 2 Sphinganinen C260OH + H2O + NADP  (cytosol)
   Genes: PCCGCIGL_02624

39. fatty acid synthase (n-C26:0) (rxn09423_c0)
   3 H plus + Malonyl_CoA + 2 NADPH + tetracosanoate → CO2 + CoA + H2O + hexacosanoate + 2 NADP  (cytosol)
   Genes: PCCGCIGL_01860 or PCCGCIGL_06945 or PCCGCIGL_02104

40. phosphatidylserine synthase, yeast-specific (rxn39089_c0)
   0.01 cdpdag_BS + L_Serine ⇌ CMP + 0.01 ps_BS + H plus  (cytosol)
   Genes: PCCGCIGL_04588

41. biomass SC5 notrace R biomass SC5 notrace (bio1)
   1.1348 1 3 beta Glucan + 5.3e-05 phosphatidyl 1D myo inositol yeast specific + 0.4588 L_Alanine + 0.046 AMP + 0.1607 L_Arginine + 0.1017 L_Asparagine + 0.2975 L_Aspartate + 59.276 ATP + 0.0447 CMP + 1.7e-05 ps_BS + 4.5e-05 psetha_BS + 0.0066 L_Cysteine + 0.0036 dAMP + 0.0024 dCMP + 0.0024 dGMP + 0.0036 dTMP + 0.0007 Ergosterol + 0.1054 L_Glutamine + 0.3018 L_Glutamate + 0.2904 Glycine + 0.5185 Glycogen + 0.046 GMP + 59.276 H2O + 0.0663 L_Histidine + 0.1927 L_Isoleucine + 0.2964 L_Leucine + 0.2862 L_Lysine + 0.8079 Mannan + 0.0507 L_Methionine + 6e-06 Phosphatidate yeast specific + 6e-05 Lecithin + 0.1339 L_Phenylalanine + 0.1647 L_Proline + 0.00099 Riboflavin + 0.1854 L_Serine + 0.02 Sulfate + 0.1914 L_Threonine + 0.0234 TRHL + 6.6e-05 Triglyceride + 0.0284 L_Tryptophan + 0.102 L_Tyrosine + 0.0599 UMP + 0.2646 L_Valine + 0.0015 Zymosterol → 59.276 ADP + 58.7 H plus + 59.305 Phosphate  (cytosol)

42. L serine dehydrogenase (rxn04137_c0), EC 1.1.1.276
   NADP + L_Serine ⇌ 2 Aminomalonate semialdehyde + H plus + NADPH  (cytosol)
   Genes: PCCGCIGL_06990

43. glutamate-5-semialdehyde dehydrogenase (rxn09412_c0)
   L Glutamyl 5 phosphate + H plus + NADH → L Glutamate5 semialdehyde + NAD + Phosphate  (cytosol)
   Genes: PCCGCIGL_01373

44. L glutamate 5 semialdehyde dehydratase reversible (G5SADr)
   L Glutamate5 semialdehyde ⇌ 1 Pyrroline 5 carboxylate + H2O + H plus  (cytosol)

45. fatty-acyl-ACP hydrolase (rxn08437_c0), EC 3.1.2.14
   H2O + Hexadecenoyl_ACP ⇌ ACP + H plus + hexadecenoate  (cytosol)
   Genes: PCCGCIGL_06469 or PCCGCIGL_00207

46. fatty acyl ACP hydrolase (rxn34726_c0)
   cis-octadec-11-enoyl-[acyl-carrier protein] + H2O ⇌ ACP + H plus + octadecenoate  (cytosol)
   Genes: PCCGCIGL_06469 or PCCGCIGL_00207

47. fatty-acyl-ACP hydrolase (rxn08435_c0), EC 3.1.2.14
   H2O + Tetradecenoyl_ACP ⇌ ACP + H plus + tetradecenoate  (cytosol)
   Genes: PCCGCIGL_06469 or PCCGCIGL_00207

48. fatty acid synthase (n-C24:0), lumped reaction (rxn09424_c0)
   9 H plus + 3 Malonyl_CoA + 6 NADPH + Octadecanoate (n-C18:0) → 3 CO2 + 3 CoA + 3 H2O + 6 NADP + tetracosanoate  (cytosol)
   Genes: PCCGCIGL_01860 or PCCGCIGL_06945 or PCCGCIGL_02104

49. C-3 sterol keto reductase (zymosterol) (rxn09623_c0)
   H plus + NADPH + zymosterol intermediate 2 → NADP + Zymosterol  (cytosol)
   Genes: PCCGCIGL_07693

50. fatty acyl-CoA synthase (n-C10:0CoA) (rxn09441_c0)
   3 H plus + Malonyl_CoA + 2 NADPH + Octanoyl_CoA → CO2 + CoA + Decanoyl_CoA + H2O + 2 NADP  (cytosol)
   Genes: PCCGCIGL_01006 or PCCGCIGL_06469 or PCCGCIGL_00207 or PCCGCIGL_00117

51. fatty-acyl-CoA synthase (n-C12:0CoA) (rxn09438_c0)
   Decanoyl_CoA + 3 H plus + Malonyl_CoA + 2 NADPH → CO2 + CoA + Lauroyl_CoA + H2O + 2 NADP  (cytosol)
   Genes: PCCGCIGL_01006 or PCCGCIGL_06469 or PCCGCIGL_00207 or PCCGCIGL_00117

52. fatty-acyl-CoA synthase (n-C14:0CoA) (rxn09435_c0)
   Lauroyl_CoA + 3 H plus + Malonyl_CoA + 2 NADPH → CO2 + CoA + H2O + 2 NADP + Myristoyl_CoA  (cytosol)
   Genes: PCCGCIGL_01006 or PCCGCIGL_06469 or PCCGCIGL_00207 or PCCGCIGL_00117

53. glycylpeptide N tetradecanoyltransferase (rxn06549_c0), EC 2.3.1.97
   Glycylpeptide + Myristoyl_CoA → CoA + N_Tetradecanoylglycylpeptide  (cytosol)
   Genes: PCCGCIGL_05139

54. Lyso-phosphatidylcholine acyltransferase acyltransferase, yeast-specific (rxn13342_c0)
   0.01 1 Acyl sn glycerol 3 phosphocholine yeast specific + 0.02 Decanoyl_CoA + 0.06 Lauroyl_CoA + 0.17 Hexadecenoyl_CoA + 0.09 Octadecynoyl_CoA + 0.24 Octadecenoyl_CoA + 0.27 Palmitoyl_CoA + 0.05 strcoa + 0.1 Myristoyl_CoA → CoA + 0.01 Lecithin  (cytosol)
   Genes: PCCGCIGL_04659

55. phospholipase D, yeast-specific (rxn13384_c0)
   H2O + 0.01 Lecithin → Choline + H plus + 0.01 Phosphatidate yeast specific  (cytosol)
   Genes: PCCGCIGL_02823 Closed in the default model.

56. biotin synthase (rxn09531_c0)
   Dethiobiotin + S ⇌ BIOT + 2 H plus  (cytosol)
   Genes: PCCGCIGL_01985

57. Ceramide-3 synthase (24C) (rxn09601_c0)
   Ceramide 2 Phytosphingosine n C24 0 + H plus + NADPH + O2 → Ceramide 3 Phytosphingosine n C24 0OH + H2O + NADP  (cytosol)
   Genes: PCCGCIGL_02624

58. N-formyltyrosine oxidase (rxn13363_c0)
   2 N Formyl L tyrosine + H plus + NADPH ⇌ N N bisformyl dityrosine + NADP  (cytosol)
   Genes: PCCGCIGL_05724 or PCCGCIGL_06125

59. CDP-Diacylglycerol synthetase, yeast-specific (rxn30365_c0)
   CTP + H plus + 0.01 Phosphatidate yeast specific ⇌ 0.01 cdpdag_BS + PPi  (cytosol)
   Genes: PCCGCIGL_02168

60. 3-Methyl-2-oxobutanoate decarboxylase (rxn13203_c0)
   3 Methyl 2 oxobutanoate + H plus → 2_methylpropanal + CO2  (cytosol)
   Genes: PCCGCIGL_06393

61. aldehyde dehydrogenase (isobutyl alcohol, NAD) (rxn13224_c0)
   2_methylpropanal + H plus + NADH ⇌ Isobutyl_alcohol + NAD  (cytosol)
   Genes: PCCGCIGL_04824 or PCCGCIGL_02261 or PCCGCIGL_02504 or PCCGCIGL_05132

62. Alcohol Acetyltransferase (isobutyl alcohol) (rxn13370_c0)
   Acetyl_CoA + Isobutyl_alcohol → CoA + isobutyl_acetate  (cytosol)
   Genes: PCCGCIGL_06287

63. Isobutyl acetate-hydrolyzing esterase (rxn13216_c0)
   H2O + isobutyl_acetate → Acetate + H plus + Isobutyl_alcohol  (cytosol)
   Genes: PCCGCIGL_05659

64. C-22 sterol desaturase (NAD) (rxn13234_c0)
   5 7 2428 Ergostatrienol + H plus + NADH + O2 → 5 7 22 2428 Ergostatetraenol + 2 H2O + NAD  (cytosol)
   Genes: PCCGCIGL_04944 or PCCGCIGL_06175 or PCCGCIGL_03332 or PCCGCIGL_04160

65. fatty acyl-CoA synthase (n-C8:0CoA), lumped reaction (rxn09421_c0)
   Acetyl_CoA + 9 H plus + 3 Malonyl_CoA + 6 NADPH → 3 CO2 + 3 CoA + 3 H2O + 6 NADP + Octanoyl_CoA  (cytosol)
   Genes: PCCGCIGL_01006 or PCCGCIGL_06469 or PCCGCIGL_00207 or PCCGCIGL_00117

66. aldehyde dehydrogenase (2-methylbutanol, NADP) (rxn13223_c0)
   2_Methylbutanal + H plus + NADPH → 2 methyl 1 butanol + NADP  (cytosol)
   Genes: PCCGCIGL_02175 or PCCGCIGL_01568 or PCCGCIGL_05642 Closed in the default model.

67. cytochrome P450 lanosterol 14-alpha-demethylase (NAD) (rxn13341_c0)
   2 H plus + Lanosterol + 3 NADH + 3 O2 → 4 4 dimethylcholesta 8 14 24 trienol + Formate + 4 H2O + 3 NAD  (cytosol)
   Genes: PCCGCIGL_04944 or PCCGCIGL_06175 or PCCGCIGL_04160 or PCCGCIGL_05857

68. Mannose-inositol phosphorylceramide, ceramide-1 (24C) phospholipase C (rxn13353_c0)
   H2O + 0.01 mannose inositol phosphorylceramide ceramide 1 24C yeast specific ⇌ Ceramide 1 Sphinganine n C24 0 + H plus + mannose 1D myo Inositol 1 phosphate  (cytosol)
   Genes: PCCGCIGL_01725

69. Ceramide 2 synthase 24C (R_CERS2_24_c0)
   Ceramide 1 Sphinganine n C24 0 + H plus + NADPH + O2 → Ceramide 2 Sphinganinen C240OH + H2O + NADP  (cytosol)
   Genes: PCCGCIGL_02624

70. Ceramide-1 hydroxylase (24C) (rxn09609_c0)
   Ceramide 1 Sphinganine n C24 0 + H plus + NADPH + O2 → Ceramide 2 Phytosphingosine n C24 0 + H2O + NADP  (cytosol)
   Genes: PCCGCIGL_06091

71. indole-3-glycerol-phosphate synthase (rxn30035_c0), EC 4.1.1.48
   1 2 carboxyphenylamino 1 deoxyribulose 5 phosphate + H plus → CO2 + C'-(3-Indolyl)-glycerol 3-phosphate + H2O  (cytosol)
   Genes: PCCGCIGL_00657

72. tryptophan synthase indoleglycerol phosphate (rxn30066_c0), EC 4.2.1.20
   C'-(3-Indolyl)-glycerol 3-phosphate + L_Serine → Glyceraldehyde3_phosphate + H2O + L_Tryptophan  (cytosol)
   Genes: PCCGCIGL_07980

73. Palmitoyl-CoA desaturase (n-C16:0CoA -> n-C16:1CoA) (rxn09459_c0)
   H plus + NADPH + O2 + Palmitoyl_CoA → 2 H2O + Hexadecenoyl_CoA + NADP  (cytosol)
   Genes: PCCGCIGL_00446

74. fatty-acid-CoA ligase (hexadecenoate transport via vectoral Co-A coupling) (rxn08453_c0), EC 6.2.1.3
   ATP + CoA + hexadecenoate ⇌ AMP + Hexadecenoyl_CoA + PPi  (cytosol)
   Genes: PCCGCIGL_01114

75. Acyl-CoA:ergosterol acyltransferase, yeast-specific (rxn13257_c0)
   0.01 Ergosterol + 0.655 Hexadecenoyl_CoA + 0.01 Hexacosanoyl_CoA + 0.27 Octadecenoyl_CoA + 0.02 Palmitoyl_CoA + 0.03 strcoa + 0.015 Myristoyl_CoA ⇌ CoA + 0.01 ergosterol_ester  (cytosol)
   Genes: PCCGCIGL_00109

76. ergosterol ester hydrolase, yeast-specific (rxn13258_c0)
   0.01 ergosterol_ester + H2O → 0.01 Ergosterol + H plus + 0.02 Palmitate + 0.655 hexadecenoate + 0.01 hexacosanoate + 0.03 Octadecanoate (n-C18:0) + 0.27 octadecenoate + 0.015 Myristic_acid  (cytosol)
   Genes: PCCGCIGL_03756

77. UDP-glucose:ergosterol glucosyltransferase (rxn13260_c0)
   Ergosterol + UDP_glucose → ergosterol 3 beta D glucoside + H plus + UDP  (cytosol)
   Genes: PCCGCIGL_01723

78. Ceramide-1 hydroxylase (26C) (rxn09608_c0)
   Ceramide 1 Sphinganine n C26 0 + H plus + NADPH + O2 → Ceramide 2 Phytosphingosine n C26 0 + H2O + NADP  (cytosol)
   Genes: PCCGCIGL_06091

79. Ceramide-3 synthase (26C) (rxn09600_c0)
   Ceramide 2 Phytosphingosine n C26 0 + H plus + NADPH + O2 → Ceramide 3 Phytosphingosine n C26 0OH + H2O + NADP  (cytosol)
   Genes: PCCGCIGL_02624

80. fatty acid synthase (n-C10:0) (rxn09443_c0)
   3 H plus + Malonyl_CoA + 2 NADPH + octanoate → CO2 + CoA + Decanoate + H2O + 2 NADP  (cytosol)
   Genes: PCCGCIGL_01006 or PCCGCIGL_06469 or PCCGCIGL_00207 or PCCGCIGL_00117

81. fatty acid synthase (n-C12:0) (rxn09440_c0)
   Decanoate + 3 H plus + Malonyl_CoA + 2 NADPH → CO2 + CoA + Dodecanoate (n-C12:0) + H2O + 2 NADP  (cytosol)
   Genes: PCCGCIGL_01006 or PCCGCIGL_06469 or PCCGCIGL_00207 or PCCGCIGL_00117

82. fatty acid synthase (n-C14:0) (rxn09437_c0)
   Dodecanoate (n-C12:0) + 3 H plus + Malonyl_CoA + 2 NADPH → CO2 + CoA + H2O + 2 NADP + Myristic_acid  (cytosol)
   Genes: PCCGCIGL_01006 or PCCGCIGL_06469 or PCCGCIGL_00207 or PCCGCIGL_00117

83. allantoinase reversible reaction (rxn01748_c0), EC 3.5.2.5
   Allantoin + H2O ⇌ Allantoate + H plus  (cytosol)
   Genes: PCCGCIGL_02100

84. fatty-acyl-CoA synthase (n-C18:0CoA) (rxn09427_c0)
   3 H plus + Malonyl_CoA + 2 NADPH + Palmitoyl_CoA → CO2 + CoA + H2O + 2 NADP + strcoa  (cytosol)
   Genes: PCCGCIGL_01006 or PCCGCIGL_06469 or PCCGCIGL_00207 or PCCGCIGL_00117

85. ADP-ribose 2,3-cyclic phosphodiesterase (rxn13185_c0), EC 3.1.4.37
   2 3 Cyclic AMP + H2O + H plus → AMP 2 phosphate  (cytosol)
   Genes: PCCGCIGL_06859

86. fatty acid synthase (n-C8:0), lumped reaction (rxn09420_c0)
   Acetyl_CoA + 8 H plus + 3 Malonyl_CoA + 6 NADPH → 3 CO2 + 4 CoA + 2 H2O + 6 NADP + octanoate  (cytosol)
   Genes: PCCGCIGL_01006 or PCCGCIGL_06469 or PCCGCIGL_00207 or PCCGCIGL_00117

87. UDP-N-acetylglucosamine diphosphorylase (rxn09486_c0)
   N Acetyl D glucosamine1 phosphate + H plus + UTP ⇌ PPi + UDP N acetyl D galactosamine  (cytosol)
   Genes: PCCGCIGL_03893

88. chitin synthase (rxn09490_c0)
   UDP N acetyl D galactosamine → Chitin + H plus + UDP  (cytosol)
   Genes: PCCGCIGL_02383 or PCCGCIGL_04323 or PCCGCIGL_02380

89. chitin deacetylase (rxn06151_c0), EC 3.5.1.41
   Chitin + H2O → Acetate + Chitosan + H plus  (cytosol)
   Genes: PCCGCIGL_08135

90. aldehyde dehydrogenase (isobutyl alcohol, NADP) (rxn13225_c0)
   2_methylpropanal + H plus + NADPH → Isobutyl_alcohol + NADP  (cytosol)
   Genes: PCCGCIGL_02175 or PCCGCIGL_01568 Closed in the default model.

91. cytochrome P450 lanosterol 14 alpha demethylase NADP (rxn09617_c0)
   2 H plus + Lanosterol + 3 NADPH + 3 O2 → 4 4 dimethylcholesta 8 14 24 trienol + Formate + 4 H2O + 3 NADP  (cytosol)
   Genes: PCCGCIGL_06125 or PCCGCIGL_05857

92. L-tyrosine N-formyltransferase (rxn13410_c0)
   10_Formyltetrahydrofolate + L_Tyrosine ⇌ N Formyl L tyrosine + H plus + Tetrahydrofolate  (cytosol)
   Genes: PCCGCIGL_05726

93. fatty-acyl-CoA synthase (n-C16:0CoA) (rxn09431_c0)
   3 H plus + Malonyl_CoA + 2 NADPH + Myristoyl_CoA → CO2 + CoA + H2O + 2 NADP + Palmitoyl_CoA  (cytosol)
   Genes: PCCGCIGL_01006 or PCCGCIGL_06469 or PCCGCIGL_00207 or PCCGCIGL_00117

94. Ornithine Decarboxylase (rxn30044_c0), EC 4.1.1.17
   2,5-Diaminopentanoate + H plus → CO2 + Putrescine  (cytosol)
   Genes: PCCGCIGL_06475

95. argininosuccinate synthase reversible (rxn29991_c0), EC 6.3.4.5
   L_Aspartate + ATP + Citrulline ⇌ AMP + N(omega)-(L-Arginino)succinate + H plus + PPi  (cytosol)
   Genes: PCCGCIGL_02081

96. argininosuccinate lyase (rxn29990_c0), EC 4.3.2.1
   N(omega)-(L-Arginino)succinate ⇌ L_Arginine + Fumarate  (cytosol)
   Genes: PCCGCIGL_03111

97. Arginase (rxn30090_c0)
   L_Arginine + H2O → 2,5-Diaminopentanoate + Urea  (cytosol)
   Genes: PCCGCIGL_07216

98. ornithine carbamoyltransferase irreversible (rxn30043_c0), EC 2.1.3.3
   Carbamoylphosphate + 2,5-Diaminopentanoate → Citrulline + H plus + Phosphate  (cytosol)
   Genes: PCCGCIGL_02866

99. ATP adenylyltransferase (rxn09565_c0)
   ADP + GTP + H plus → P1 5 adenosyl P4 5 guanosyl tetraphosphate + Phosphate  (cytosol)
   Genes: PCCGCIGL_01616

100. formaldehyde dehydrogenase (rxn09567_c0), EC 1.2.1.1
   Formaldehyde + GSH + NAD ⇌ S_Formylglutathione + H plus + NADH  (cytosol)
   Genes: PCCGCIGL_05132

101. L-allo-threonine dehydrogenase (rxn08172_c0)
   NADP + L_Allothreonine ⇌ L 2 Amino acetoacetate + H plus + NADPH  (cytosol)
   Genes: PCCGCIGL_06990

102. Oleoyl-CoA desaturase (n-C18:1CoA -> n-C18:2CoA) (rxn09457_c0)
   2 H2O + NADP + Octadecynoyl_CoA ⇌ H plus + NADPH + O2 + Octadecenoyl_CoA  (cytosol)
   Genes: unknown gene

103. b ketoacyl synthetase palmitate n C16 0 (rxn05291_c0)
   Acetyl_CoA + 20 H plus + 7 Malonyl_CoA + 14 NADPH → 7 CO2 + 8 CoA + 6 H2O + Palmitate + 14 NADP  (cytosol)
   Genes: unknown gene

104. b-ketoacyl synthetase (n-C16:1) (rxn10036_c0)
   Acetyl_CoA + 19 H plus + 7 Malonyl_CoA + 13 NADPH → 7 CO2 + 8 CoA + 6 H2O + hexadecenoate + 13 NADP  (cytosol)
   Genes: unknown gene

105. b-ketoacyl synthetase (n-C18:1) (rxn10030_c0)
   Acetyl_CoA + 22 H plus + 8 Malonyl_CoA + 15 NADPH → 8 CO2 + 9 CoA + 7 H2O + 15 NADP + octadecenoate  (cytosol)
   Genes: unknown gene

106. ornithine transaminase (rxn30091_c0)
   2_Oxoglutarate + 2,5-Diaminopentanoate → L_Glutamate + L Glutamate5 semialdehyde  (cytosol)
   Genes: PCCGCIGL_06536

107. Urea Hydrolysis (UH)
   Urea ⇌ 2 NH4 plus + CO2  (cytosol)

108. URC4
   Ribosylurea ⇌ Urea  (cytosol)

109. Fumarase (rxn30674_c0)
   Fumarate + H2O ⇌ L_Malate  (cytosol)
   Genes: PCCGCIGL_03551

110. diacylglycerol pyrophosphate phosphatase, yeast-specific (rxn09551_c0)
   H2O + 0.01 Phosphatidate yeast specific → 0.01 1 2 Diacylglycerol yeast specific + Phosphate  (cytosol)
   Genes: PCCGCIGL_01689 or PCCGCIGL_06117

111. diacylglycerol cholinephosphotransferase, yeast-specific (rxn09552_c0)
   0.01 1 2 Diacylglycerol yeast specific + CDPcholine → CMP + H plus + 0.01 Lecithin  (cytosol)
   Genes: PCCGCIGL_04202

112. phosphatidylcholine-diacylglycerol acyltransferase (rxn13375_c0)
   1 2 Diacylglycerol yeast specific + Lecithin → 1 Acyl sn glycerol 3 phosphocholine yeast specific + Triglyceride  (cytosol)
   Genes: PCCGCIGL_00141

113. fatty-acid-CoA ligase (tetradecenoate transport via vectoral Co-A coupling) (rxn08451_c0), EC 6.2.1.3
   ATP + CoA + tetradecenoate ⇌ AMP + PPi + Tetradecenoyl_CoA  (cytosol)
   Genes: PCCGCIGL_01114

114. Alcohol Acetyltransferase (ethanol) (rxn13367_c0)
   Acetyl_CoA + Ethanol → Ethyl Acetate + CoA  (cytosol)
   Genes: PCCGCIGL_06287

115. inositol phosphorylceramide, ceramide-1 (24C) phospholipase C (rxn13326_c0)
   H2O + 0.01 Inositol phosphorylceramide ceramide 1 24C yeast specific → Ceramide 1 Sphinganine n C24 0 + H plus + Inositol 1 phosphate  (cytosol)
   Genes: PCCGCIGL_01725

116. succinate dehydrogenase (ubiquinone-6), mitochondrial (rxn09417_m0), EC 1.3.5.1
   Ubiquinone_6 + Succinate ⇌ Fumarate + Ubiquinol_6  (mitochondria)
   Genes: PCCGCIGL_03758 or PCCGCIGL_07546 or PCCGCIGL_06177 or PCCGCIGL_08263

117. fumarase mitochondrial (rxn30674_m0)
   Fumarate + H2O ⇌ L_Malate  (mitochondria)
   Genes: PCCGCIGL_03551

118. diphthine synthase (rxn03091_c0), EC 2.1.1.98
   S Adenosyl L methionine + 2 3 Carboxy 3 aminopropyl L histidine → S Adenosyl homocysteine + 2 3 Carboxy 3 methylammoniopropyl L histidine + H plus  (cytosol)
   Genes: PCCGCIGL_03018

119. mannose-inositol phosphorylceramide synthase (ceramide-3, 24C), yeast-specific (rxn09583_c0)
   GDP_mannose + 0.01 Inositol phosphorylceramide ceramide 3 24C yeast specific → GDP + H plus + 0.01 mannose inositol phosphorylceramide ceramide 3 24C yeast specific  (cytosol)
   Genes: PCCGCIGL_02175 or PCCGCIGL_07360

120. Mannose-inositol phosphorylceramide, ceramide-3 (24C) phospholipase C (rxn13357_c0)
   H2O + 0.01 mannose inositol phosphorylceramide ceramide 3 24C yeast specific → Ceramide 3 Phytosphingosine n C24 0OH + H plus + mannose 1D myo Inositol 1 phosphate  (cytosol)
   Genes: PCCGCIGL_01725

121. cystathionine beta synthase (rxn00953_c0), EC 4.2.1.22
   Homocysteine + L_Serine → Cystathionine + H2O  (cytosol)
   Genes: PCCGCIGL_08092

122. Dolichyl-phosphate-mannose--protein mannosyltransferase, endoplasmic reticular (rxn09511_r0)
   Dolichyl phosphate D mannose → Dolichyl_phosphate + H plus + Mannan  (endoplasmic_Reticulum)
   Genes: PCCGCIGL_03872 or PCCGCIGL_01364 or PCCGCIGL_01488 or PCCGCIGL_06367

123. alkaline ceramidase ceramide 1 endoplasmic reticulum (rxn30358_r0)
   Ceramide 1 Sphinganine n C24 0 + CoA + H plus ⇌ tetracosanoyl-CoA (n-C24:0CoA) + Sphinganine  (endoplasmic_Reticulum)
   Genes: PCCGCIGL_07272

124. alkaline ceramidase ceramide 2 endoplasmic reticulum (rxn09602_r0)
   Ceramide 2 Phytosphingosine n C26 0 + CoA + H plus → Hexacosanoyl_CoA + Phytosphingosine  (endoplasmic_Reticulum)
   Genes: PCCGCIGL_07272

125. Squalene epoxidase, endoplasmic reticular (NAD) (rxn13399_r0)
   H plus + NADH + O2 + Supraene → Squalene 2 3 oxide + H2O + NAD  (endoplasmic_Reticulum)
   Genes: PCCGCIGL_04944 or PCCGCIGL_06175 or PCCGCIGL_04160 or PCCGCIGL_06286

126. alkaline ceramidase ceramide 1 endoplasmic reticulum (rxn09606_r0)
   Ceramide 1 Sphinganine n C26 0 + CoA + H plus → Hexacosanoyl_CoA + Sphinganine  (endoplasmic_Reticulum)
   Genes: PCCGCIGL_07272

127. alkaline ceramidase ceramide 2 endoplasmic reticulum (rxn39072_r0)
   Ceramide 2 Phytosphingosine n C24 0 + CoA + H plus → tetracosanoyl-CoA (n-C24:0CoA) + Phytosphingosine  (endoplasmic_Reticulum)
   Genes: PCCGCIGL_07272

128. fatty-acid--CoA ligase (n-C26:0), peroxisomal (rxn09445_z6)
   ATP + CoA + hexacosanoate ⇌ AMP + Hexacosanoyl_CoA + PPi  (peroxisome)
   Genes: PCCGCIGL_02778

129. acyl-CoA oxidase (hexacanoyl-CoA), peroxisomal (rxn09474_z6)
   Hexacosanoyl_CoA + O2 → H2O2 + trans Hexacos 2 enoyl CoA  (peroxisome)
   Genes: PCCGCIGL_04586

130. 3-hydroxyacyl-CoA dehydratase (3-hydroxyhexacosyl-CoA), peroxisomal (rxn09473_z6)
   H2O + trans Hexacos 2 enoyl CoA ⇌ S 3 Hydroxyhexacosyl CoA  (peroxisome)
   Genes: PCCGCIGL_00576

131. 3-hydroxyacyl-CoA dehydrogenase (3-oxohexacosyl-CoA), peroxisomal (rxn09461_z6)
   S 3 Hydroxyhexacosyl CoA + NAD ⇌ 3 Oxohexacosyl CoA + H plus + NADH  (peroxisome)
   Genes: PCCGCIGL_00576

132. peroxisomal acyl CoA thioesterase (rxn30427_z6)
   tetracosanoyl-CoA (n-C24:0CoA) + H2O ⇌ CoA + H plus + tetracosanoate  (peroxisome)
   Genes: PCCGCIGL_06376

133. 3 hydroxyacyl CoA dehydrogenase 3 oxooctadecanoyl CoA peroxisomal (rxn20476_z6), EC 1.1.1.35
   3 Oxostearoyl CoA + H plus + NADH ⇌ S 3 Hydroxyoctadecanoyl CoA + NAD  (peroxisome)
   Genes: PCCGCIGL_00576

134. 3 hydroxyacyl CoA dehydratase 3 hydroxyoctadecanoyl CoA peroxisomal (rxn08413_z6), EC 4.2.1.17
   S 3 Hydroxyoctadecanoyl CoA ⇌ H2O + 2E Octadecenoyl CoA  (peroxisome)
   Genes: PCCGCIGL_00576

135. 3 5 bisphosphate nucleotidase (rxn00137_c0), EC 3.1.3.7
   H2O + Adenosine 3 5 bisphosphate → AMP + Phosphate  (cytosol)
   Genes: PCCGCIGL_02163

136. adentylate kinase (ITP) (rxn08067_c0)
   AMP + ITP ⇌ ADP + IDP  (cytosol)
   Genes: PCCGCIGL_07464

137. fatty acid CoA ligase dodecanoate peroxisomal (rxn08449_z6), EC 6.2.1.3
   ATP + CoA + Dodecanoate (n-C12:0) ⇌ AMP + Lauroyl_CoA + PPi  (peroxisome)
   Genes: PCCGCIGL_04700

138. Mannose-(inositol-P)2-ceramide, ceramide-3 (26C) phospholipase C (rxn13352_c0)
   H2O + 0.01 mannose inositol P2 ceramide ceramide 3 26C yeast specific → Ceramide 3 Phytosphingosine n C26 0OH + H plus + Mannose inositol P2  (cytosol)
   Genes: PCCGCIGL_01725